3,8-divinyl-chlorophyllide a biosynthesis I (aerobic, light-dependent)

Organism: Chlamydomonas reinhardtii
Source: ChlamyCyc 9.0 (computationally predicted pathway/genome database)

Reactions in order:
1. uroporphyrinogen-III + 4 H+ => coproporphyrinogen III + 4 CO2 (EC 4.1.1.37; UROGENDECARBOX-RXN)
   enzyme: uroporphyrinogen decarboxylase, encoded by Cre02.g073700, Cre02.g076300, Cre11.g467700; evidence: computational
2. coproporphyrinogen III + oxygen + 2 H+ => protoporphyrinogen IX + 2 CO2 + 2 H2O (EC 1.3.3.3; RXN0-1461)
   enzyme: coproporphyrinogen III oxidase, encoded by Cre02.g085450, Cre02.g092600; evidence: computational
   enzyme: coproporphyrinogen III oxidase, encoded by Cre02.g085450; evidence: computational, experimental, PMID 7889936
3. protoporphyrinogen IX + 3 oxygen => protoporphyrin IX + 3 hydrogen peroxide (EC 1.3.3.4; PROTOPORGENOXI-RXN)
   enzyme: protoporphyrinogen oxidase, encoded by Cre09.g396300; evidence: computational, experimental, PMID 9862501
   enzyme: protoporphyrinogen oxidase, encoded by Cre09.g396300; evidence: computational
4. ATP + protoporphyrin IX + Mg2+ + H2O => 3 H+ + Mg-protoporphyrin + phosphate + ADP (EC 6.6.1.1; RXN1F-20)
   enzyme: magnesium chelatase, encoded by Cre07.g325500, Cre11.g477625, Cre06.g306300, Cre05.g242000, Cre12.g510800; evidence: computational
   enzyme: magnesium chelatase, encoded by Cre07.g325500; evidence: experimental, PMID 11713666
5. S-adenosyl-L-methionine + Mg-protoporphyrin => S-adenosyl-L-homocysteine + magnesium-protoporphyrin IX 13-monomethyl ester (EC 2.1.1.11; RXN-MG-PROTOPORPHYRIN-METHYLESTER-SYN)
   enzyme: S-adenosyl-L-methionine:Mg-protoporphyrin IX methyltransferase, encoded by Cre12.g498550; evidence: computational
6. magnesium-protoporphyrin IX 13-monomethyl ester + oxygen + NADPH + H+ => 131-hydroxy-magnesium-protoporphyrin IX 13-monomethyl ester + NADP+ + H2O (EC 1.14.13.81; RXN-5282)
   enzyme: magnesium-protoporphyrin-IX 13-monomethyl ester,NADPH:oxygen monooxygenase, encoded by Cre07.g346050, Cre12.g490500, Cre12.g510050; evidence: computational
7. 131-hydroxy-magnesium-protoporphyrin IX 13-monomethyl ester + NADPH + H+ + oxygen => 131-oxo-magnesium-protoporphyrin IX 13-monomethyl ester + NADP+ + 2 H2O (EC 1.14.13.81; RXN-5283)
   enzyme: 131-hydroxy-magnesium-protoporphyrin IX 13-monomethyl ester 13-dehydrogenase, encoded by Cre07.g346050, Cre12.g490500, Cre12.g510050; evidence: computational
8. 131-oxo-magnesium-protoporphyrin IX 13-monomethyl ester + oxygen + NADPH => 3,8-divinyl protochlorophyllide a + NADP+ + 2 H2O (EC 1.14.13.81; RXN-5284)
   enzyme: 131-oxo-magnesium-protoporphyrin IX 13-monomethyl ester dehydrogenase, encoded by Cre07.g346050, Cre12.g490500, Cre12.g510050; evidence: computational
9. 3,8-divinyl protochlorophyllide a + NADPH + H+ + hν => NADP+ + 3,8-divinyl chlorophyllide a (EC 1.3.1.33; RXN-5285)
   no enzyme is linked to this step in the database

Genes (15): Cre02.g073700, Cre02.g076300, Cre11.g467700, Cre02.g085450, Cre02.g092600, Cre09.g396300, Cre07.g325500, Cre11.g477625, Cre06.g306300, Cre05.g242000, Cre12.g510800, Cre12.g498550, Cre07.g346050, Cre12.g490500, Cre12.g510050

Identifier: CHLOROPHYLL-SYN
Synonyms: light-dependent aerobic 3,8-divinyl-chlorophyllide a biosynthesis I; light-dependent aerobic chlorophyllide a biosynthesis I
Pathway class: Chlorophyllide a Biosynthesis
Linked pathways: chlorophyllide a -> chlorophyll a biosynthesis I; uroporphyrinogen-III -> tetrapyrrole biosynthesis I (from glutamate)
Evidence: computational, experimental
References: PMID 1392602, 7889936, 20127142, 8616232

Summary:
Supporting evidence for this pathway in Chlamydomonas reinhardtii: This pathway is on the list of Common Viridiplantae Pathways (CVP) generated for the COMET project, which includes pathways that are thought to be present in all or most Viridiplantae species including algae. All UPP pathways are automatically imported into databases regardless of Pathologic predictions.

Summary from MetaCyc:

General Background

Chlorophyll is a green photosynthetic pigment found in photosynthetic plants, algae, and bacteria. Its name is derived from ancient Greek: chloros = green and phyllon = leaf. Chlorophyll absorbs mostly in the blue and, to a lesser extent, red portions of the electromagnetic spectrum, hence its intense green color. There are several variants of chlorophyll (for example, see chlorophyll cycle for the biosynthesis of chlorophyll b and bacteriochlorophyll a biosynthesis for the biosynthesis of bacteriochlorophyll a). This pathway describes the formation of chlorophyllide a, an important intermediate in the biosynthesis of all chlorophylls.

About This Pathway

The biosynthetic pathway of chlorophylls begins with the condensation of eight molecules of 5-aminolevulinate (ALA, originating from L-glutamate) to uroporphyrinogen-III, the first cyclic tetrapyrrole (see tetrapyrrole biosynthesis I (from glutamate)). This compound is then sequentially converted to protoporphyrin IX, which is the branch-point intermediate to hemes and chlorophylls. The incorporation of Mg2+ into protoporphyrin IX occurs at the next step, resulting in the formation of Mg-protoporphyrin (MgP). A methyl transferase subsequently converts MgP into magnesium-protoporphyrin IX 13-monomethyl ester (MgPMME), which is the substrate for a cyclase reaction, involving molecular oxygen. The cyclase forms 3,8-divinyl protochlorophyllide a, an intermediate that contains a fifth ring (ring E), characteristic of all chlorophylls. Finally, a combined action by 3,8-divinyl protochlorophyllide a 8-vinyl-reductase (NADPH) and protochlorophyllide oxidoreductase results in the light-dependent formation of chlorophyllide a.

This biosynthetic pathway, which occurs in all aerobic photosynthetic organisms, has been described through genetic analysis of bacterial mutants and in vitro reconstitution of individual reactions [PMID 9442890, 12242396, 14617630].

Anaerobic phototrophic bacteria possess a very similar pathway. However, the cyclase found in these organisms does not require molecular oxygen. A variant of the pathway found in anaerobic bacteria is described in 3,8-divinyl-chlorophyllide a biosynthesis II (anaerobic).
